MapMan bin: Protein translocation > mitochondrion > inner mitochondrion membrane TIM22 insertion system
Species: Chara braunii
Database: MapMan bin assignment (PLAZA 5.0)
Identifier: 23.2.4
Parent bin: Protein translocation > mitochondrion
Child terms with annotated genes: Protein translocation > mitochondrion > inner mitochondrion membrane TIM22 insertion system > component Tim22 (1); Protein translocation > mitochondrion > inner mitochondrion membrane TIM22 insertion system > component Tim9 (1); Protein translocation > mitochondrion > inner mitochondrion membrane TIM22 insertion system > component Tim10 (1); Protein translocation > mitochondrion > inner mitochondrion membrane TIM22 insertion system > component Tim13 (1)

Protein translocation > mitochondrion > inner mitochondrion membrane TIM22 insertion system > component Tim22 (1):
CBR_g19040

Protein translocation > mitochondrion > inner mitochondrion membrane TIM22 insertion system > component Tim9 (1):
CBR_g46834

Protein translocation > mitochondrion > inner mitochondrion membrane TIM22 insertion system > component Tim10 (1):
CBR_g3168

Protein translocation > mitochondrion > inner mitochondrion membrane TIM22 insertion system > component Tim13 (1):
CBR_g48723
